Carbohydrate-active enzymes of one genome, by CAZy family (locus or protein name [GenBank protein]).
Glycoside Hydrolases (GH) in 30 proteins; GlycosylTransferases (GT) in 27 proteins; Carbohydrate Esterases (CE) in 2 proteins; Carbohydrate-Binding Modules (CBM) in 5 proteins

GH2 (1): R3J30_10825 [XHF81480.1]
GH3 (3): R3J30_03655 (NagZ) [XHF80876.1]; R3J30_09305 (BglX) [XHF79703.1]; R3J30_06505 [XHF79209.1]
GH5 (1): R3J30_12000 [XHF80171.1]
GH5+CBM2 (1): R3J30_10955 [XHF79999.1]
GH5+CBM63 (1): R3J30_10985 [XHF80005.1]
GH6+CBM2 (1): R3J30_03180 [XHF80793.1]
GH18 (1): R3J30_10815 [XHF79976.1]
GH20 (1): R3J30_10820 [XHF79977.1]
GH23 (2): R3J30_10580 [XHF79935.1]; R3J30_07605 [XHF81439.1]
GH24 (8): R3J30_09640 [XHF79761.1]; R3J30_00920 [XHF80403.1]; R3J30_08385 [XHF79539.1]; R3J30_05550 [XHF81195.1]; R3J30_04700 [XHF81053.1]; R3J30_10185 [XHF79865.1]; R3J30_09105 (fragment) [XHF79666.1]; R3J30_02270 [XHF80633.1]
GH25 (1): R3J30_03530 (fragment) [XHF81366.1]
GH28 (1): R3J30_08180 [XHF79501.1]
GH29 (2): R3J30_00375 [XHF80306.1]; R3J30_12025 [XHF81506.1]
GH35 (1): R3J30_10850 [XHF79980.1]
GH92 (1): R3J30_10845 [XHF79979.1]
GH103 (1): R3J30_04355 (MltB) [XHF81000.1]
GH125 (1): R3J30_10840 [XHF79978.1]
GH144 (1): R3J30_08075 [XHF81447.1]
GH186 (1): R3J30_11900 [XHF80151.1]
GT2 (7): R3J30_04955 (MdoH) [XHF81100.1]; R3J30_03925 [XHF80922.1]; R3J30_06355 [XHF79183.1]; R3J30_08830 [XHF79620.1]; R3J30_00700 [XHF80361.1]; R3J30_05010 [XHF81109.1]; R3J30_05005 [XHF81391.1]
GT4 (5): R3J30_00355 [XHF80302.1]; R3J30_03620 [XHF80869.1]; R3J30_07175 [XHF79327.1]; R3J30_10645 [XHF79946.1]; R3J30_10675 [XHF79951.1]
GT4+GT4 (2): R3J30_10635 [XHF79944.1]; R3J30_08850 [XHF79624.1]
GT9 (1): R3J30_04475 [XHF81020.1]
GT19 (1): R3J30_01925 (LpxB) [XHF80577.1]
GT26 (1): R3J30_03635 [XHF80872.1]
GT28 (1): R3J30_11035 (MurG) [XHF80014.1]
GT30 (1): R3J30_00370 (WaaA) [XHF80305.1]
GT51 (3): R3J30_04085 (PbpC) [XHF80953.1]; R3J30_05055 (MtgA) [XHF81117.1]; R3J30_09880 [XHF79807.1]
GT70 (1): R3J30_03630 [XHF80871.1]
GT119 (2): R3J30_07795 (RodA) [XHF79434.1]; R3J30_11040 (FtsW) [XHF80015.1]
GT121 (2): R3J30_06360 [XHF79184.1]; R3J30_00360 [XHF80303.1]
CE9 (1): R3J30_07195 (NagA) [XHF79331.1]
CE11 (1): R3J30_11005 (LpxC) [XHF80009.1]
CBM50 (2): R3J30_10775 [XHF79970.1]; R3J30_10505 [XHF79920.1]

Together, these records describe Xylella fastidiosa subsp. multiplex CFBP8417.